EMBL GEMs Afipia broomeae ATCC 49717, a genome-scale metabolic model of Afipia broomeae ATCC 49717: subsystems with one or two reactions
The model file names no subsystems; reactions are grouped by the subsystem or pathway that their identifiers have in BiGG, VMH, KEGG or MetaCyc, so a group may be only a fragment of its pathway.

- Coenzyme A + 3-Oxoadipyl-CoA -> Acetyl-CoA + Succinyl-CoA in the cytosol. 3-oxoadipyl-CoA thiolase (EC 2.3.1.174), encoded by WP_006022460.1 or WP_006022473.1 or WP_006022800.1.
Subsystem: Benzoate degradation

- N-Acetyl-D-glucosamine 6-phosphate <-> N-Acetyl-D-glucosamine 1-phosphate in the cytosol. Phosphoacetylglucosamine mutase (EC 5.4.2.3), no gene assigned.
Subsystem: Aminosugars metabolism

- AMP + Inorganic triphosphate <-> ADP + Diphosphate in the cytosol. Adenylate kinase (Inorganic triphosphate) (EC 2.7.4.3), encoded by WP_006021050.1.
- ATP + Ammonium + UTP -> ADP + CTP + 2 H+ + Phosphate in the cytosol. CTP synthase  NH3 (EC 6.3.4.2), encoded by WP_006020711.1.
Subsystem: Nucleotide Metabolism

- 5-amino-1-(5-phospho-D-ribosyl)imidazole + H2O -> 4-Amino-5-hydroxymethyl-2-methylpyrimidine + Glycolaldehyde + 0.5 O2 + Phosphate in the cytosol. 4 amino 5 hydroxymethyl 2 methylpyrimidine synthetase, encoded by WP_006021750.1.
Subsystem: Coenzymes and prosthetic groups

- 2-Oxoglutarate + D-Alanine <-> D-Glutamate + Pyruvate in the cytosol. D-alanine transaminase (EC 2.6.1.21), encoded by WP_006020545.1.
Subsystem: Stickland Reaction

- D-Glyceraldehyde + H+ + Nicotinamide adenine dinucleotide phosphate - reduced -> Glycerol + Nicotinamide adenine dinucleotide phosphate in the cytosol. Alcohol dehydrogenase  glycerol  NADP (EC 1.1.1.72), encoded by WP_006021969.1.
- D-Glyceraldehyde + H2O + Nicotinamide adenine dinucleotide -> (R)-Glycerate + 2 H+ + Nicotinamide adenine dinucleotide - reduced in the cytosol. D-Glyceraldehyde dehydrogenase (EC 1.2.1.3), encoded by WP_085947396.1.
Subsystem: Glycerolipid metabolism

- Formaldehyde + H2O + Nicotinamide adenine dinucleotide -> Formate + 2 H+ + Nicotinamide adenine dinucleotide - reduced in the cytosol. Aldehyde dehydrogenase  formaldehyde  NAD (EC 1.2.1.46), encoded by WP_006019500.1 or WP_085947396.1.
Subsystem: Redox Metabolism

- L-Arginine + H2O -> Ornithine + Urea in the cytosol. Arginase (EC 3.5.3.1), encoded by WP_041712802.1.
Subsystem: Urea cycle/amino group metabolism

- Betaine aldehyde + H2O + Nicotinamide adenine dinucleotide -> Glycine betaine + 2 H+ + Nicotinamide adenine dinucleotide - reduced in the cytosol. Betaine-aldehyde dehydrogenase (EC 1.2.1.8), encoded by WP_006019364.1.
- Glycine + H+ + Lipoylprotein -> CO2 + S Aminomethyldihydrolipoylprotein in the cytosol. Glycine-cleavage complex (EC 1.4.4.2), encoded by WP_006021365.1.
Subsystem: Glycine, serine and threonine metabolism

- Choline + Nicotinamide adenine dinucleotide -> Betaine aldehyde + H+ + Nicotinamide adenine dinucleotide - reduced in the cytosol. Choline dehydrogenase (EC 1.1.1.1), encoded by WP_006018843.1.
- D-Alanine + H2O + O2 -> Hydrogen peroxide + Ammonium + Pyruvate in the cytosol. D amino acid oxidase (EC 1.4.3.3), encoded by WP_006021746.1.
Subsystem: Other Amino Acid Metabolism

- H2O + Choline sulfate -> Choline + H+ + Sulfate in the cytosol. CHOLINE-SULFATASE-RXN (EC 3.1.6.6), encoded by WP_006020062.1.
Subsystem: Alternate Carbon and Nitrogen source, Amines and Polyamines Metabolism

- 2-Dehydro-3-deoxy-D-gluconate [extracellular space] + H+ [extracellular space] <-> 2-Dehydro-3-deoxy-D-gluconate [cytosol] + H+ [cytosol]. 2-dehydro-3-deoxy-D-gluconate transport via proton symport, reversible, no gene assigned.
- H+ [extracellular space] + D-Sorbitol [extracellular space] -> H+ [cytosol] + D-Sorbitol [cytosol]. D sorbitol transport in via proton symport, no gene assigned.
Subsystem: Secondary transporters

- ATP + Deoxyguanosine -> ADP + DGMP + H+ in the cytosol. Deoxyguanosine kinase (EC 2.7.1.113, 2.7.1.145, 2.7.1.74), no gene assigned.
- Guanosine + H2O -> Guanine + D-Ribose in the cytosol. Gnnuc (EC 3.2.2.8), no gene assigned.
Subsystem: Purine metabolism

- Coenzyme A + 2 H2O + 1,2-Dihydroxy-1,2-dihydrophenylacetyl-CoA -> (3S)-3-Hydroxyadipyl-CoA + Acetyl-CoA + H+ + H2 in the cytosol. 1,2-Dihydroxy-1,2-dihydrophenylacetyl-CoA Hydratase/Isomerase/Ketothiolase complex, encoded by WP_006018949.1 and WP_006020451.1 and WP_006020455.1.
Subsystem: Phenylacetyl-CoA pathway

- 5,6-dihydrouracil + H2O -> H+ + N-Carbamoyl-beta-alanine in the cytosol. Dihydropyrimidinase (5,6-dihydrouracil) (EC 3.5.2.2), no gene assigned.
- 2 H+ + H2O + N-Carbamoyl-beta-alanine -> Beta-Alanine + CO2 + Ammonium in the cytosol. B-ureidopropionase (EC 3.5.1.6), encoded by WP_006019665.1.
Subsystem: Pyrimidine catabolism

- GTP + 3 H2O -> Formate + 2 H+ + Diphosphate + 2 5 Diamino 6 hydroxy 4 5 phosphoribosylamino pyrimidine in the cytosol. GTP cyclohydrolase II, encoded by WP_006019074.1.
- H+ + H2O + 2 5 Diamino 6 hydroxy 4 5 phosphoribosylamino pyrimidine -> 5-Amino-6-(5'-phosphoribosylamino)uracil + Ammonium in the cytosol. Diaminohydroxyphosphoribosylaminopyrimidine deaminase, no gene assigned.
Subsystem: Riboflavin metabolism

- 3 H+ + Malonyl-[acyl-carrier protein] + 2 Nicotinamide adenine dinucleotide phosphate - reduced + Octadecanoyl-ACP (n-C18:0ACP) -> Acyl carrier protein + CO2 + H2O + 2 Nicotinamide adenine dinucleotide phosphate + Eicosanoyl-ACP (n-C20:0) in the cytosol. Fatty acid biosynthesis (n-C20:0), no gene assigned.
Subsystem: Fatty acid synthesis

- Formate + Nicotinamide adenine dinucleotide -> CO2 + Nicotinamide adenine dinucleotide - reduced in the cytosol. Formate dehydrogenase (EC 1.2.1.2), encoded by (WP_006019888.1 and WP_006019907.1) or (WP_006019888.1 and WP_006023040.1).
Subsystem: Methane metabolism

- CO2 + H+ + Ferredoxin (reduced form 4:2) -> Formate + Ferredoxin (oxidized form 4:2) in the cytosol. Formate Dehydrogenase(Ferredoxin dependent), encoded by WP_006019907.1.
Subsystem: Wood Ljungadhl Pathway

- Reduced FMN + O2 + Taurine -> Aminoacetaldehyde + FMN + H+ + H2O + Sulfite in the cytosol. FMNH2 dependent monooxygenase, encoded by WP_006023587.1.
- 2 Reduced glutathione + Thiosulfate <-> Oxidized glutathione + Hydrogen sulfide + Sulfite in the cytosol. Thiosulfate Reductase (EC 2.8.1.3), no gene assigned.
Subsystem: Sulfur metabolism

- H+ + Nicotinamide adenine dinucleotide phosphate + 2 Reduced ferredoxin <-> Nicotinamide adenine dinucleotide phosphate - reduced + 2 Oxidized ferredoxin in the cytosol. Ferredoxin---NADP+ reductase (EC 1.18.1.2), no gene assigned.
Subsystem: Photosynthesis

- Flavin adenine dinucleotide oxidized [cytosol] + D-Gluconate [periplasm] <-> Flavin adenine dinucleotide reduced [cytosol] + 2-Dehydro-D-gluconate [periplasm]. GADktpp (EC 1.1.99.3), no gene assigned.
Subsystem: Glycolysis

- 5,6,7,8-Tetrahydrofolate + S Aminomethyldihydrolipoylprotein -> 5,10-Methylenetetrahydrofolate + Ammonium + Dihydrolipolprotein in the cytosol. Glycine cleavage complex (EC 2.1.2.10), no gene assigned.
Subsystem: One carbon pool by folate

- Glycolate + O2 -> Glyoxylate + Hydrogen peroxide in the cytosol. Glycolate oxidase (EC 1.1.3.15), encoded by WP_006021593.1 or (WP_006018755.1 and WP_006018756.1 and WP_006022251.1).
- Glyoxylate + H2O + Nicotinamide adenine dinucleotide -> 2 H+ + Nicotinamide adenine dinucleotide - reduced + Oxalate in the cytosol. Glyoxylate oxidase, encoded by WP_085947396.1.
Subsystem: Glyoxylate and dicarboxylate metabolism

- (R)-S-Lactoylglutathione <-> Reduced glutathione + Methylglyoxal in the cytosol. Glyoxalase I; Ni-dependent (EC 4.4.1.5), encoded by WP_006020468.1.
Subsystem: Calvin cycle/Pentose phosphate pathway

- 2 Reduced glutathione + Hydrogen peroxide -> Oxidized glutathione + 2 H2O in the cytosol. Glutathione peridoxase (EC 1.11.1.9), encoded by WP_006020323.1 or WP_006021806.1 or WP_006023018.1.
Subsystem: Glutathione metabolism

- Hydroxymethylglutaryl CoA -> Acetoacetate + Acetyl-CoA in the cytosol. Hydroxymethylglutaryl-CoA lyase (EC 4.1.3.4), encoded by WP_006020480.1.
Subsystem: Terpenoid backbone biosynthesis

- H2O + Maltose -> 2 D-Glucose in the cytosol. Alpha glucosidase (EC 3.2.1.20), encoded by WP_006020554.1.
Subsystem: Starch and sucrose metabolism

- D-Glucose 6-phosphate -> 1D-myo-Inositol 1-phosphate in the cytosol. Myo Inositol 1 phosphate synthase (EC 5.5.1.4), no gene assigned.
Subsystem: Inositol phosphate metabolism

- Coenzyme A + Nicotinamide adenine dinucleotide + Propanal <-> H+ + Nicotinamide adenine dinucleotide - reduced + Propanoyl-CoA in the cytosol. Methylmalonate-semialdehyde dehydrogenase (propanol) (EC 1.2.1.87), encoded by WP_006020193.1.
Subsystem: 1 2 Propanediol Catabolism

- Coenzyme A + Malonate semialdehyde + Nicotinamide adenine dinucleotide -> Acetyl-CoA + CO2 + Nicotinamide adenine dinucleotide - reduced in the cytosol. Methylmalonate-semialdehyde dehydrogenase (malonic semialdehyde) (EC 1.2.1.27), encoded by WP_006020193.1.
Subsystem: Inositol Metabolism

- 3 H+ [cytosol] + Nicotinamide adenine dinucleotide - reduced [cytosol] + Ubiquinone [cytosol] -> Nicotinamide adenine dinucleotide [cytosol] + 2 H+ [extracellular space] + Ubiquinol [cytosol]. NADH dehydrogenase, encoded by WP_006019906.1.
Subsystem: Energy Metabolism

- H+ + Nicotinate + 5-Phospho-alpha-D-ribose 1-diphosphate -> Nicotinate D-ribonucleotide + Diphosphate in the cytosol. NAPRTase (EC 2.4.2.11), encoded by WP_006019550.1.
Subsystem: Nicotinate and nicotinamide metabolism

- H+ + Ammonia <-> Ammonium in the cytosol. Ammomnium proton dissociation, spontaneous (no gene).
Subsystem: Other

- ATP + H2O -> ADP + H+ + Phosphate in the cytosol. Nucleoside-triphosphatase (ATP) (EC 3.6.4.9), encoded by WP_006022255.1 or WP_006023339.1 or WP_006023733.1.
- ATP + H2O -> ADP + H+ + Phosphate in the cytosol. ATP maintenance requirement (EC 3.6.1.15, 3.6.1.3, 3.6.1.5), spontaneous (no gene).
Subsystem: Biomass and maintenance functions

- H+ + Pyruvate + Lipoamide -> CO2 + S-Acetyldihydrolipoamide in the cytosol. Pyruvate dehydrogenase (lipoamide) (EC 1.2.4.1), encoded by WP_006020697.1.
- Coenzyme A + S-Acetyldihydrolipoamide <-> Acetyl-CoA + Dihydrolipoamide in the cytosol. Pyruvate dehydrogenase (dihydrolipoamide) reversible (EC 2.3.1.12), no gene assigned.
Subsystem: Gluconeogenesis

- H2 + O2 + Phenylacetyl-CoA -> 1,2-Dihydroxy-1,2-dihydrophenylacetyl-CoA in the cytosol. Phenylacetyl-CoA oxygenase/reductase, encoded by WP_006020443.1 and WP_006020444.1 and WP_006020445.1 and WP_006020446.1 and WP_006020447.1.
Subsystem: Phenylalanine metabolism

- ATP + Diphosphate -> ADP + Inorganic triphosphate in the cytosol. Polyphosphate kinase, encoded by WP_006020306.1 or WP_006021656.1.
- ATP + Phosphate -> ADP + Diphosphate in the cytosol. Polyphosphate kinase, encoded by WP_006021656.1.
Subsystem: Respiration

- ATP + N2-Formyl-N1-(5-phospho-D-ribosyl)glycinamide + L-Glutamine + H2O -> ADP + 2-(Formamido)-N1-(5-phospho-D-ribosyl)acetamidine + L-Glutamate + 2 H+ + Phosphate in the cytosol. Phosphoribosylformylglycinamidine synthase (EC 6.3.5.3), encoded by WP_006021348.1 and WP_006021349.1 and WP_006021351.1.
- 2 H2O + O2 + Urate -> Allantoin + CO2 + Hydrogen peroxide in the cytosol. Uricase (EC 1.7.3.3), no gene assigned.
Subsystem: Nucleotides and nucleic acids

- O2 + Pyridoxine -> Hydrogen peroxide + Pyridoxal in the cytosol. Pyridoxine oxidase (EC 1.4.3.5), encoded by WP_006019087.1.
Subsystem: Vitamin B6 metabolism

- 2 Hydrogen peroxide + Pyridoxamine -> 2 H2O + Ammonium + 0.5 O2 + Pyridoxal in the cytosol. Pyridoxal oxidase (EC 1.4.3.5), encoded by WP_006019087.1.
Subsystem: Pyridoxine Metabolism

- H+ [extracellular space] + Ribitol [extracellular space] -> H+ [cytosol] + Ribitol [cytosol]. Ribitol transport in via proton symporter, no gene assigned.
- Nicotinamide adenine dinucleotide + Ribitol <-> H+ + Nicotinamide adenine dinucleotide - reduced + D-Ribulose in the cytosol. Ribitol dehydrogenase (EC 1.1.1.56), encoded by WP_006023457.1.
Subsystem: Pentose and glucuronate interconversions

- Isochorismate + Succinic semialdehyde -> 2-Succinyl-6-hydroxy-2,4-cyclohexadiene-1-carboxylate + Pyruvate in the cytosol. SHCHCS, no gene assigned.
Subsystem: Cofactor Metabolism

- Pyruvate + L-Serine <-> L-Alanine + Hydroxypyruvate in the cytosol. Serine-pyruvate aminotransferase (EC 2.6.1.51), encoded by WP_006021591.1.
Subsystem: Alanine, aspartate and glutamate metabolism

- H+ + Nicotinamide adenine dinucleotide phosphate - reduced + Succinyl-CoA <-> Coenzyme A + Nicotinamide adenine dinucleotide phosphate + Succinic semialdehyde in the cytosol. Succinyl-coA reductase (NADPH) (EC 1.2.1.76), encoded by WP_006019530.1.
Subsystem: Oxidoreduction of electron transfer metabolites

- ATP [cytosol] + H2O [cytosol] + Succinate [extracellular space] -> ADP [cytosol] + H+ [cytosol] + Phosphate [cytosol] + Succinate [cytosol]. Succinate transport via ABC system, encoded by WP_006021652.1.
Subsystem: SUCC transport

- ATP [cytosol] + H2O [cytosol] + Sucrose [extracellular space] -> ADP [cytosol] + H+ [cytosol] + Phosphate [cytosol] + Sucrose [cytosol]. Sucrose transport in via ABC transport, no gene assigned.
Subsystem: SUC transport

- DTDP-L-rhamnose + Nicotinamide adenine dinucleotide phosphate <-> DTDP-4-dehydro-6-deoxy-L-mannose + H+ + Nicotinamide adenine dinucleotide phosphate - reduced in the cytosol. DTDP-4-dehydrorhamnose reductase (EC 1.1.1.133), encoded by WP_006021507.1.
Subsystem: Lipopolysaccharide biosynthesis

- Hydrogen peroxide + Reduced thioredoxin -> 2 H2O + Oxidized thioredoxin in the cytosol. Hydrogen peroxide reductase (thioredoxin) (EC 1.11.1.16), encoded by (WP_006020400.1 and WP_006023502.1) or (WP_006020400.1 and WP_006023620.1).
Subsystem: Cofactor and Prosthetic Group Metabolism

- 2-Oxoglutarate + L-Tryptophan <-> L-Glutamate + Indolepyruvate in the cytosol. Tryptophan transaminase (EC 2.6.1.27), encoded by WP_006018761.1 or WP_006018886.1 or WP_051054957.1.
Subsystem: Tryptophan metabolism

- 2 H+ + H2O + Urea -> CO2 + 2 Ammonium in the cytosol. Urease (EC 3.5.1.5), encoded by (WP_002714443.1 and WP_006022720.1 and WP_006022721.1) or (WP_002714443.1 and WP_006022716.1 and WP_006022717.1 and WP_006022720.1 and WP_006022721.1 and WP_041712970.1 and WP_041712974.1).
Subsystem: UREA CYCLE

- ATP [cytosol] + H2O [cytosol] + Urea [periplasm] -> ADP [cytosol] + H+ [cytosol] + Phosphate [cytosol] + Urea [cytosol]. Urea transport via ABC system (periplasm), encoded by WP_006020102.1 and WP_006022723.1 and WP_006022724.1 and WP_006022769.1 and WP_041711966.1.
Subsystem: Transport, ABC system